Organism: Bathymodiolus thermophilus thioautotrophic gill symbiont. Proteins placed by automatic annotation (unreviewed entries).

Other members. Genes: efp (THERMOS_1069, A0A1J5UDF1)

Pathway: polypeptide chain elongation (protein biosynthesis) in Bathymodiolus thermophilus thioautotrophic gill symbiont.
